Pathway: Porphyrin metabolism - Methylibium sp. Pch-M
KEGG pathway metp00860
Organism: Methylibium sp. Pch-M (Prokaryotes > Bacteria > Betaproteobacteria > Methylibium)
Genes are placed on KEGG's reference pathway by orthology. The organism may not use every step.
Only part of this genome's gene assignments is listed here.
Class: Metabolism > Metabolism of cofactors and vitamins

Porphyrins are a group of chemical compounds with the backbone ring structure consisting of four linked pyrrole units. Metal complexes of porphyrins, as well as those of corrinoids with the one-carbon shorter ring structure, play important biological roles. They include iron-containing heme, magnesium-containing chlorophyll, nickel-containing coenzyme F430 and cobalt-containing cobamide (such as vitamin B12 coenzyme) as shown in this map.

Heme biosynthesis, plants and bacteria, glutamate => heme (module M00121, complete in this genome)
(1) L-Glutamate => L-Glutamyl-tRNA(Glu). tRNA(Glu) + L-Glutamate + ATP <=> L-Glutamyl-tRNA(Glu) + Diphosphate + AMP (R05578, EC 6.1.1.17). Catalysed by glutamyl-tRNA synthetase: C1M51_16935.
(2) L-Glutamyl-tRNA(Glu) => (S)-4-Amino-5-oxopentanoate. L-Glutamyl-tRNA(Glu) + NADPH + H+ <=> (S)-4-Amino-5-oxopentanoate + tRNA(Glu) + NADP+ (R04109, EC 1.2.1.70). Catalysed by glutamyl-tRNA reductase: C1M51_11790.
(3) (S)-4-Amino-5-oxopentanoate => 5-Aminolevulinate. 5-Aminolevulinate <=> (S)-4-Amino-5-oxopentanoate (R02272, EC 5.4.3.8). Catalysed by glutamate-1-semialdehyde 2,1-aminomutase: hemL (C1M51_05585).
(4) 5-Aminolevulinate => Porphobilinogen. 2 5-Aminolevulinate <=> Porphobilinogen + 2 H2O (R00036, EC 4.2.1.24). Catalysed by porphobilinogen synthase: C1M51_10720.
(5) Porphobilinogen => Hydroxymethylbilane. 4 Porphobilinogen + H2O <=> Hydroxymethylbilane + 4 Ammonia (R00084, EC 2.5.1.61). Catalysed by hydroxymethylbilane synthase: C1M51_04610.
(6) Hydroxymethylbilane => Uroporphyrinogen III. Hydroxymethylbilane <=> Uroporphyrinogen III + H2O (R03165, EC 4.2.1.75). Catalysed by uroporphyrinogen-III synthase: C1M51_04605.
(7) Uroporphyrinogen III => Coproporphyrinogen III. Uroporphyrinogen III <=> Coproporphyrinogen III + 4 CO2 (R03197, EC 4.1.1.37). Catalysed by uroporphyrinogen decarboxylase: C1M51_09850.
(8) Coproporphyrinogen III => Protoporphyrinogen IX. Coproporphyrinogen III + Oxygen <=> Protoporphyrinogen IX + 2 CO2 + 2 H2O (R03220, EC 1.3.3.3). Catalysed by coproporphyrinogen III oxidase: C1M51_01550. Alternatively: Coproporphyrinogen III + 2 S-Adenosyl-L-methionine <=> Protoporphyrinogen IX + 2 CO2 + 2 L-Methionine + 2 5'-Deoxyadenosine (R06895, EC 1.3.98.3). Catalysed by oxygen-independent coproporphyrinogen III oxidase: hemN (C1M51_15925).
(9) Protoporphyrinogen IX => Protoporphyrin. Reaction R03222 or R09489 or R12605.
(10) Protoporphyrin => Heme. Protoporphyrin + Fe2+ <=> Heme + 2 H+ (R00310, EC 4.98.1.1). Catalysed by protoporphyrin/coproporphyrin ferrochelatase: C1M51_16055.

Cobalamin biosynthesis, cobyrinate a,c-diamide => cobalamin (module M00122, complete in this genome)
(1) Cob(II)yrinate a,c diamide => Adenosyl cobyrinate a,c diamide. 2 ATP + 2 Cob(II)yrinate a,c diamide + [Reduced NADPH---hemoprotein reductase] <=> 2 Triphosphate + 2 Adenosyl cobyrinate a,c diamide + [Oxidized NADPH---hemoprotein reductase] (R12184, EC 2.5.1.17). Catalysed by cob(I)alamin adenosyltransferase: C1M51_08740.
(2) Adenosyl cobyrinate a,c diamide => Adenosyl cobyrinate hexaamide. Adenosyl cobyrinate a,c diamide + 4 L-Glutamine + 4 ATP + 4 H2O <=> Adenosyl cobyrinate hexaamide + 4 L-Glutamate + 4 Orthophosphate + 4 ADP (R05225, EC 6.3.5.10). Catalysed by adenosylcobyric acid synthase: C1M51_15560.
(3) Adenosyl cobyrinate hexaamide => Adenosyl cobinamide. ATP + Adenosyl cobyrinate hexaamide + (R)-1-Aminopropan-2-ol <=> ADP + Orthophosphate + Adenosyl cobinamide (R07302, EC 6.3.1.10). Catalysed by adenosylcobinamide-phosphate synthase: C1M51_02610.
(4) Adenosyl cobinamide => Adenosyl cobinamide phosphate. Adenosyl cobinamide + ATP <=> Adenosyl cobinamide phosphate + ADP (R05221, EC 2.7.1.156). Catalysed by adenosylcobinamide kinase / adenosylcobinamide-phosphate guanylyltransferase: C1M51_15580. Alternatively: Adenosyl cobinamide + GTP <=> Adenosyl cobinamide phosphate + GDP (R06558, EC 2.7.1.156). Catalysed by adenosylcobinamide kinase / adenosylcobinamide-phosphate guanylyltransferase: C1M51_15580.
* Alternative to steps 3-4: Adenosyl cobyrinate hexaamide => Adenosyl cobinamide phosphate. Adenosyl cobyrinate hexaamide + D-1-Aminopropan-2-ol O-phosphate + ATP <=> Adenosyl cobinamide phosphate + ADP + Orthophosphate (R06529, EC 6.3.1.10). Catalysed by adenosylcobinamide-phosphate synthase: C1M51_02610.
(5) Adenosyl cobinamide phosphate => Adenosine-GDP-cobinamide. Adenosyl cobinamide phosphate + GTP <=> Adenosine-GDP-cobinamide + Diphosphate (R05222, EC 2.7.7.62). Catalysed by adenosylcobinamide kinase / adenosylcobinamide-phosphate guanylyltransferase: C1M51_15580.
(6) New starting compound: Dimethylbenzimidazole => N1-(5-Phospho-alpha-D-ribosyl)-5,6-dimethylbenzimidazole. Nicotinate D-ribonucleotide + Dimethylbenzimidazole <=> Nicotinate + N1-(5-Phospho-alpha-D-ribosyl)-5,6-dimethylbenzimidazole + H+ (R04148, EC 2.4.2.21). Catalysed by nicotinate-nucleotide--dimethylbenzimidazole phosphoribosyltransferase: C1M51_05245, cobT (C1M51_15555).
(7) N1-(5-Phospho-alpha-D-ribosyl)-5,6-dimethylbenzimidazole => alpha-Ribazole. N1-(5-Phospho-alpha-D-ribosyl)-5,6-dimethylbenzimidazole + H2O <=> alpha-Ribazole + Orthophosphate (R04594, EC 3.1.3.73). Catalysed by alpha-ribazole phosphatase: C1M51_15545.
(8) Adenosine-GDP-cobinamide + alpha-Ribazole => Cobamide coenzyme. Cobamide coenzyme + GMP <=> Adenosine-GDP-cobinamide + alpha-Ribazole (R05223, EC 2.7.8.26). Catalysed by adenosylcobinamide-GDP ribazoletransferase: C1M51_15550.

Further reactions
* Uroporphyrinogen III => Precorrin 2. 2 S-Adenosyl-L-methionine + Uroporphyrinogen III <=> 2 S-Adenosyl-L-homocysteine + Precorrin 2 (R03194, EC 2.1.1.107). Catalysed by uroporphyrin-III C-methyltransferase: cobA (C1M51_00720), cobA (C1M51_15655); uroporphyrin-III C-methyltransferase: C1M51_04600.
* Sirohydrochlorin => Cobalt-sirohydrochlorin. Sirohydrochlorin + Cobalt ion <=> Cobalt-sirohydrochlorin + 2 H+ (R05807, EC 4.99.1.3). Catalysed by sirohydrochlorin cobaltochelatase: C1M51_17910.
* Coproporphyrin III => Fe-coproporphyrin III. Fe-coproporphyrin III + 2 H+ <=> Coproporphyrin III + Fe2+ (R11329, EC 4.99.1.9). Catalysed by protoporphyrin/coproporphyrin ferrochelatase: C1M51_16055.
* Cob(I)yrinate a,c diamide => Adenosyl cobyrinate a,c diamide. Cob(I)yrinate a,c diamide + ATP <=> Adenosyl cobyrinate a,c diamide + Triphosphate (R05220, EC 2.5.1.17). Catalysed by cob(I)alamin adenosyltransferase: C1M51_08740.
* Uroporphyrinogen I => Coproporphyrinogen I. Uroporphyrinogen I <=> Coproporphyrinogen I + 4 CO2 (R04972, EC 4.1.1.37). Catalysed by uroporphyrinogen decarboxylase: C1M51_09850.
* Protoporphyrin => Magnesium protoporphyrin. ATP + Protoporphyrin + Magnesium cation + H2O <=> ADP + Orthophosphate + Magnesium protoporphyrin + 2 H+ (R03877, EC 6.6.1.1). Catalysed by magnesium chelatase subunit H: C1M51_03480; magnesium chelatase subunit D: bchD (C1M51_03625); magnesium chelatase subunit I: bchI (C1M51_03630).
* Magnesium protoporphyrin => Magnesium protoporphyrin monomethyl ester. S-Adenosyl-L-methionine + Magnesium protoporphyrin <=> S-Adenosyl-L-homocysteine + Magnesium protoporphyrin monomethyl ester (R04237, EC 2.1.1.11). Catalysed by magnesium-protoporphyrin O-methyltransferase: C1M51_03490.
* Magnesium protoporphyrin monomethyl ester => 13(1)-Hydroxy-magnesium-protoporphyrin IX 13-monomethyl ester. Magnesium protoporphyrin monomethyl ester + NADPH + H+ + Oxygen <=> 13(1)-Hydroxy-magnesium-protoporphyrin IX 13-monomethyl ester + NADP+ + H2O (R06265, EC 1.14.13.81). Catalysed by magnesium-protoporphyrin IX monomethyl ester (oxidative) cyclase: acsF (C1M51_03515).
* 13(1)-Hydroxy-magnesium-protoporphyrin IX 13-monomethyl ester => 13(1)-Oxo-magnesium-protoporphyrin IX 13-monomethyl ester. 13(1)-Hydroxy-magnesium-protoporphyrin IX 13-monomethyl ester + NADPH + H+ + Oxygen <=> 13(1)-Oxo-magnesium-protoporphyrin IX 13-monomethyl ester + NADP+ + 2 H2O (R06266, EC 1.14.13.81). Catalysed by magnesium-protoporphyrin IX monomethyl ester (oxidative) cyclase: acsF.
* 13(1)-Oxo-magnesium-protoporphyrin IX 13-monomethyl ester => Divinylprotochlorophyllide. 13(1)-Oxo-magnesium-protoporphyrin IX 13-monomethyl ester + NADPH + H+ + Oxygen <=> Divinylprotochlorophyllide + NADP+ + 2 H2O (R06267, EC 1.14.13.81). Catalysed by magnesium-protoporphyrin IX monomethyl ester (oxidative) cyclase: acsF.
* Chlorophyllide => Chlorophyll a. Chlorophyllide + Phytyl diphosphate <=> Chlorophyll a + Diphosphate (R06284, EC 2.5.1.62). Catalysed by chlorophyll/bacteriochlorophyll a synthase: C1M51_03450.
* Chlorophyllide => 3-Vinylbacteriochlorophyllide a. Chlorophyllide + 2 Reduced ferredoxin + ATP + H2O + 2 H+ <=> 3-Vinylbacteriochlorophyllide a + 2 Oxidized ferredoxin + ADP + Orthophosphate (R09053, EC 1.3.7.15). Catalysed by 3,8-divinyl chlorophyllide a/chlorophyllide a reductase subunit X: C1M51_03575; 3,8-divinyl chlorophyllide a/chlorophyllide a reductase subunit Y: bchY (C1M51_03570); 3,8-divinyl chlorophyllide a/chlorophyllide a reductase subunit Z: bchZ (C1M51_03565).
* 3-Vinylbacteriochlorophyllide a => 3-Hydroxyethylbacteriochlorophyllide a. 3-Vinylbacteriochlorophyllide a + H2O <=> 3-Hydroxyethylbacteriochlorophyllide a (R09054, EC 4.2.1.165). Catalysed by 3-vinyl bacteriochlorophyllide hydratase: bchF (C1M51_03465).
* 3-Hydroxyethylbacteriochlorophyllide a => Bacteriochlorophyllide a. 3-Hydroxyethylbacteriochlorophyllide a + NAD+ <=> Bacteriochlorophyllide a + NADH + H+ (R09055, EC 1.1.1.396). Catalysed by bacteriochlorophyllide a dehydrogenase: bchC (C1M51_03580).
* Bacteriochlorophyllide b => Geranylgeranyl bacteriochlorophyllide b. Bacteriochlorophyllide b + Geranylgeranyl diphosphate <=> Geranylgeranyl bacteriochlorophyllide b + Diphosphate (R11517, EC 2.5.1.133). Catalysed by chlorophyll/bacteriochlorophyll a synthase: C1M51_03450.
* Geranylgeranyl bacteriochlorophyllide b => Bacteriochlorophyll b. Geranylgeranyl bacteriochlorophyllide b + 3 NADPH + 3 H+ <=> Bacteriochlorophyll b + 3 NADP+ (R11518, EC 1.3.1.111). Catalysed by geranylgeranyl diphosphate/geranylgeranyl-bacteriochlorophyllide a reductase: C1M51_03440.
* Bacteriochlorophyllide a => Geranylgeranyl bacteriochlorophyllide a. Geranylgeranyl diphosphate + Bacteriochlorophyllide a <=> Geranylgeranyl bacteriochlorophyllide a + Diphosphate (R11514, EC 2.5.1.133). Catalysed by chlorophyll/bacteriochlorophyll a synthase: C1M51_03450.
* Geranylgeranyl bacteriochlorophyllide a => Bacteriochlorophyll a. Bacteriochlorophyll a + 3 NADP+ <=> Geranylgeranyl bacteriochlorophyllide a + 3 NADPH + 3 H+ (R11226, EC 1.3.1.111). Catalysed by geranylgeranyl diphosphate/geranylgeranyl-bacteriochlorophyllide a reductase: C1M51_03440.
* Chlorophyllide => 3-Hydroxyethylchlorophyllide a. Chlorophyllide + H2O <=> 3-Hydroxyethylchlorophyllide a (R09059, EC 4.2.1.165). Catalysed by 3-vinyl bacteriochlorophyllide hydratase: bchF.
* 3-Hydroxyethylchlorophyllide a => 3-Hydroxyethylbacteriochlorophyllide a. 3-Hydroxyethylchlorophyllide a + 2 Reduced ferredoxin + ATP + H2O + 2 H+ <=> 3-Hydroxyethylbacteriochlorophyllide a + 2 Oxidized ferredoxin + ADP + Orthophosphate (R09060, EC 1.3.7.15). Catalysed by 3,8-divinyl chlorophyllide a/chlorophyllide a reductase subunit X: C1M51_03575; 3,8-divinyl chlorophyllide a/chlorophyllide a reductase subunit Y: bchY; 3,8-divinyl chlorophyllide a/chlorophyllide a reductase subunit Z: bchZ.
* Chlorophyllide b => Chlorophyll b. Chlorophyllide b + Phytyl diphosphate <=> Chlorophyll b + Diphosphate (R09067, EC 2.5.1.62). Catalysed by chlorophyll/bacteriochlorophyll a synthase: C1M51_03450.
* Protochlorophyllide => Chlorophyllide. Chlorophyllide + Oxidized ferredoxin + 2 ADP + 2 Orthophosphate <=> Protochlorophyllide + Reduced ferredoxin + 2 ATP + 2 H2O (R06282, EC 1.3.7.7). Catalysed by light-independent protochlorophyllide reductase subunit L: C1M51_03485; light-independent protochlorophyllide reductase subunit N: C1M51_03470; light-independent protochlorophyllide reductase subunit B: C1M51_03475.
* Fe2+ => Fe3+. Oxygen + 4 Fe2+ + 4 H+ <=> 4 Fe3+ + 2 H2O (R00078, EC 1.16.3.1). Catalysed by bacterioferritin: bfr (C1M51_01970).
* Heme => Heme O. Heme + H2O + trans,trans-Farnesyl diphosphate <=> Heme O + Diphosphate (R07411, EC 2.5.1.141). Catalysed by heme o synthase: C1M51_05480.
* Heme O => Heme A. Heme O + H2O + 2 Acceptor <=> Heme A + 2 Reduced acceptor (R07412, EC 1.17.99.9). Catalysed by heme a synthase: C1M51_05485.
* Heme => Biliverdin + Fe2+. Heme + 6 Reduced ferredoxin + 3 Oxygen + 6 H+ <=> Biliverdin + Fe2+ + CO + 6 Oxidized ferredoxin + 3 H2O (R11579, EC 1.14.15.20). Catalysed by heme oxygenase (biliverdin-producing, ferredoxin): C1M51_03535.
* Cob(I)alamin => Cobamide coenzyme. ATP + Cob(I)alamin <=> Triphosphate + Cobamide coenzyme (R01492, EC 2.5.1.17). Catalysed by cob(I)alamin adenosyltransferase: C1M51_08740.
* Cobinamide => Adenosyl cobinamide. ATP + Cobinamide <=> Triphosphate + Adenosyl cobinamide (R07268, EC 2.5.1.17). Catalysed by cob(I)alamin adenosyltransferase: C1M51_08740.

Modules complete in this genome
* Heme biosynthesis, plants and bacteria, glutamate => heme (M00121)
* Cobalamin biosynthesis, cobyrinate a,c-diamide => cobalamin (M00122)
